Proline biosynthesis in Candidatus Korarchaeum cryptofilum OPF8

Genome GCF_000019605.1 (Other_Archaea); 2 of 4 orthologous groups present.

- ProC, Pyrroline-5-carboxylate reductase (COG0345; EC 1.5.1.2): KCR_RS03800 (WP_320408918.1, 285 aa)
- OCDMu, Ornithine cyclodeaminase (COG2423; EC 4.3.1.12): KCR_RS04120 (WP_012309440.1, 324 aa)
Not found in this genome: ProB (COG0263), ProA (COG0014)
